A KEGG organism pathway
Organism: Sulfurovum sp. NBC37-1 (Prokaryotes > Bacteria > Campylobacterota > Sulfurovum)
The steps and any description are KEGG's general ones. This genome's genes are matched to them by orthology.

## Genes
- dnaK (SUN_1872): molecular chaperone DnaK [K04043]
- groEL (SUN_1964): co-chaperonin GroEL [K04077; EC 5.6.1.7]
- htpG (SUN_1894): molecular chaperone HtpG [K04079]
- trnH_Met (SUN_t16): tRNA-Met [K14230]

The pathway described above: Integrated stress response (ISR) signaling pathway - Sulfurovum sp. NBC37-1
KEGG pathway sun04156
Class: Cellular Processes > Cell growth and death
